Nitrogen metabolism in Mastigocladus laminosus UU774
Subsystem of EMBL GEMs Mastigocladus laminosus UU774, a genome-scale metabolic model of Mastigocladus laminosus UU774. It holds 10 reactions and 8 genes.
The model file names no subsystems; reactions are grouped by the subsystem or pathway that their identifiers have in BiGG, VMH, KEGG or MetaCyc, so a group may be only a fragment of its pathway.

1. Allantoinase (ALLTN), EC 3.5.2.5
   Allantoin + H2O → Allantoate + H+  (cytosol)
   Genes: WP_044447933.1

2. L-glutamate ferredoxin oxidoreductase (GLMS_syn), EC 1.4.7.1
   2-Oxoglutarate + L-Glutamine + 2 H+ + 2 Reduced ferredoxin → 2 L-Glutamate + 2 Oxidized ferredoxin  (cytosol)
   Genes: WP_044451195.1

3. GLYCL 2 (GLYCL_2), EC 2.1.2.10
   CO2 + 5,10-Methylenetetrahydrofolate + NADH + Ammonium → Glycine + NAD+ + 5,6,7,8-Tetrahydrofolate  (cytosol)
   Genes: WP_044451622.1

4. Carboxylic acid dissociation (H2CO3D)
   CO2 + H2O ⇌ Carbonic acid  (cytosol)
   Genes: WP_072047080.1

5. Nitric oxide dioxygenase (NODOy), EC 1.14.12.17
   NADPH + 2 Nitric oxide + 2 O2 → H+ + NADP+ + 2 Nitrate  (cytosol)
   Genes: WP_044449987.1

6. Ferredoxin-nitrate reductase (NAR_syn), EC 1.7.7.2
   2 H+ + Nitrate + 2 Reduced ferredoxin → H2O + Nitrite + 2 Oxidized ferredoxin  (cytosol)
   Genes: WP_044450078.1

7. Ferredoxin-Nitrite Reductase (NOR_syn), EC 1.7.7.1
   8 H+ + Nitrite + 6 Reduced ferredoxin → 2 H2O + Ammonium + 6 Oxidized ferredoxin  (cytosol)
   Genes: WP_063769391.1

8. Nitrite Reductase (Ubiquinole-8, periplasm) (NTRIR3pp)
   3 Ubiquinol-8 [cytosol] + 2 H+ [periplasm] + Nitrite [periplasm] → 3 Ubiquinone-8 [cytosol] + 2 H2O [periplasm] + Ammonium [periplasm]

9. Nitrite Reductase (Menaquinole-8, periplasm) (NTRIR4pp)
   3 Menaquinol 8 [cytosol] + 2 H+ [periplasm] + Nitrite [periplasm] → 3 Menaquinone 8 [cytosol] + 2 H2O [periplasm] + Ammonium [periplasm]

10. Ureidoglycolate hydrolase (UGLYCH), EC 3.5.3.19
   2 H+ + H2O + (-)-Ureidoglycolate → CO2 + Glyoxylate + 2 Ammonium  (cytosol)
   Genes: WP_044452147.1